# Terpenoid backbone biosynthesis - Gordonia sp. KTR9
KEGG pathway gor00900
Organism: Gordonia sp. KTR9 (Prokaryotes > Bacteria > Actinomycetota > Gordonia)
Genes are placed on KEGG's reference pathway by orthology. The organism may not use every step.
Class: Metabolism > Metabolism of terpenoids and polyketides

C5 isoprenoid biosynthesis, non-mevalonate pathway (module M00096, complete in this genome)
Step 1: D-Glyceraldehyde 3-phosphate + Pyruvate <=> 1-Deoxy-D-xylulose 5-phosphate. Pyruvate + D-Glyceraldehyde 3-phosphate <=> 1-Deoxy-D-xylulose 5-phosphate + CO2 (R05636, EC 2.2.1.7). Catalysed by 1-deoxy-D-xylulose-5-phosphate synthase: KTR9_2175.
Step 2: 1-Deoxy-D-xylulose 5-phosphate => 2-C-Methyl-D-erythritol 4-phosphate. 2-C-Methyl-D-erythritol 4-phosphate + NADP+ <=> 1-Deoxy-D-xylulose 5-phosphate + NADPH + H+ (R05688, EC 1.1.1.267). Catalysed by 1-deoxy-D-xylulose-5-phosphate reductoisomerase: KTR9_2045.
Step 3: 2-C-Methyl-D-erythritol 4-phosphate => 4-(Cytidine 5'-diphospho)-2-C-methyl-D-erythritol. 2-C-Methyl-D-erythritol 4-phosphate + CTP <=> 4-(Cytidine 5'-diphospho)-2-C-methyl-D-erythritol + Diphosphate (R05633, EC 2.7.7.60). Catalysed by 2-C-methyl-D-erythritol 4-phosphate cytidylyltransferase: KTR9_0869.
Step 4: 4-(Cytidine 5'-diphospho)-2-C-methyl-D-erythritol => 2-Phospho-4-(cytidine 5'-diphospho)-2-C-methyl-D-erythritol. 4-(Cytidine 5'-diphospho)-2-C-methyl-D-erythritol + ATP <=> 2-Phospho-4-(cytidine 5'-diphospho)-2-C-methyl-D-erythritol + ADP (R05634, EC 2.7.1.148). Catalysed by 4-diphosphocytidyl-2-C-methyl-D-erythritol kinase: KTR9_1431.
Step 5: 2-Phospho-4-(cytidine 5'-diphospho)-2-C-methyl-D-erythritol => 2-C-Methyl-D-erythritol 2,4-cyclodiphosphate. 2-Phospho-4-(cytidine 5'-diphospho)-2-C-methyl-D-erythritol <=> 2-C-Methyl-D-erythritol 2,4-cyclodiphosphate + CMP (R05637, EC 4.6.1.12). Catalysed by 2-C-methyl-D-erythritol 2,4-cyclodiphosphate synthase: KTR9_0870.
Step 6: 2-C-Methyl-D-erythritol 2,4-cyclodiphosphate => 1-Hydroxy-2-methyl-2-butenyl 4-diphosphate. 2-C-Methyl-D-erythritol 2,4-cyclodiphosphate + 2 Reduced ferredoxin <=> 1-Hydroxy-2-methyl-2-butenyl 4-diphosphate + H2O + 2 Oxidized ferredoxin (R08689, EC 1.17.7.1). Catalysed by (E)-4-hydroxy-3-methylbut-2-enyl-diphosphate synthase: KTR9_2047. Alternatively: 1-Hydroxy-2-methyl-2-butenyl 4-diphosphate + H2O + Oxidized flavodoxin <=> 2-C-Methyl-D-erythritol 2,4-cyclodiphosphate + Reduced flavodoxin (R10859, EC 1.17.7.3). Catalysed by (E)-4-hydroxy-3-methylbut-2-enyl-diphosphate synthase: KTR9_2047.
Step 7: 1-Hydroxy-2-methyl-2-butenyl 4-diphosphate => Isopentenyl diphosphate. 1-Hydroxy-2-methyl-2-butenyl 4-diphosphate + 2 Reduced ferredoxin + 2 H+ <=> Isopentenyl diphosphate + 2 Oxidized ferredoxin + H2O (R05884, EC 1.17.7.4). Catalysed by 4-hydroxy-3-methylbut-2-en-1-yl diphosphate reductase: KTR9_1639.
Step 8: Isopentenyl diphosphate <=> Dimethylallyl diphosphate (R01123, EC 5.3.3.2). Catalysed by isopentenyl-diphosphate Delta-isomerase: KTR9_4489.

C10-C20 isoprenoid biosynthesis, bacteria (module M00364, complete in this genome)
Step 1: Dimethylallyl diphosphate + Isopentenyl diphosphate => Geranyl diphosphate. Dimethylallyl diphosphate + Isopentenyl diphosphate <=> Diphosphate + Geranyl diphosphate (R01658, EC 2.5.1.1). Catalysed by geranylgeranyl diphosphate synthase, type I: KTR9_3024, KTR9_4461.
Step 2: Geranyl diphosphate + Isopentenyl diphosphate => trans,trans-Farnesyl diphosphate. Geranyl diphosphate + Isopentenyl diphosphate <=> Diphosphate + trans,trans-Farnesyl diphosphate (R02003, EC 2.5.1.10). Catalysed by geranylgeranyl diphosphate synthase, type I: KTR9_3024, KTR9_4461.
Step 3: trans,trans-Farnesyl diphosphate + Isopentenyl diphosphate => Geranylgeranyl diphosphate. trans,trans-Farnesyl diphosphate + Isopentenyl diphosphate <=> Diphosphate + Geranylgeranyl diphosphate (R02061, EC 2.5.1.29). Catalysed by geranylgeranyl diphosphate synthase, type I: KTR9_3024, KTR9_4461.

Further reactions
- Acetyl-CoA <=> Acetoacetyl-CoA. 2 Acetyl-CoA <=> CoA + Acetoacetyl-CoA (R00238, EC 2.3.1.9). Catalysed by acetyl-CoA C-acetyltransferase: KTR9_0566, KTR9_1441, KTR9_1543, KTR9_1591, KTR9_1885, KTR9_2811, KTR9_2852, KTR9_3400, ltp3 (KTR9_3898), KTR9_4095, KTR9_4297, KTR9_4356, KTR9_4412.
- Geranyl diphosphate + Isopentenyl diphosphate => 2-cis,6-trans-Farnesyl diphosphate. Geranyl diphosphate + Isopentenyl diphosphate <=> 2-cis,6-trans-Farnesyl diphosphate + Diphosphate (R08528, EC 2.5.1.68). Catalysed by short-chain Z-isoprenyl diphosphate synthase: KTR9_1618.
- 1-Hydroxy-2-methyl-2-butenyl 4-diphosphate => Dimethylallyl diphosphate. Dimethylallyl diphosphate + 2 Oxidized ferredoxin + H2O <=> 1-Hydroxy-2-methyl-2-butenyl 4-diphosphate + 2 Reduced ferredoxin + 2 H+ (R08210, EC 1.17.7.4). Catalysed by 4-hydroxy-3-methylbut-2-en-1-yl diphosphate reductase: KTR9_1639.
- trans,trans-Farnesyl diphosphate => di-trans,poly-cis-Undecaprenyl diphosphate. trans,trans-Farnesyl diphosphate + 8 Isopentenyl diphosphate <=> di-trans,poly-cis-Undecaprenyl diphosphate + 8 Diphosphate (R06447, EC 2.5.1.31). Catalysed by undecaprenyl diphosphate synthase: KTR9_3148.

Modules complete in this genome
- C10-C20 isoprenoid biosynthesis, bacteria (M00364)
- C10-C20 isoprenoid biosynthesis, archaea (M00365)
- C5 isoprenoid biosynthesis, non-mevalonate pathway (M00096)
